Organism: Miscanthus sinensis
Source: MapMan bin assignment (PLAZA 5.0)

Genes assigned to this bin (3):
- Misin16G236600
- Misin05G211600
- Misin17G231500

MapMan bin: Protein biosynthesis > ribosome biogenesis > small ribosomal subunit (SSU) > SSU proteome > associated component RACK1
Identifier: 17.1.3.1.33
Parent bin: Protein biosynthesis > ribosome biogenesis > small ribosomal subunit (SSU) > SSU proteome
